One subsystem of EMBL GEMs Corynebacterium atypicum R2070, a genome-scale metabolic model of Corynebacterium atypicum R2070: 84 reactions and 33 genes.
The model file names no subsystems; reactions are grouped by the subsystem or pathway that their identifiers have in BiGG, VMH, KEGG or MetaCyc, so a group may be only a fragment of its pathway.

1. 1,2 diacylglycerol transport via flipping (periplasm to cytoplasm, n-C16:0)
   1,2-Diacyl-sn-glycerol (dihexadecanoyl, n-C16:0) [periplasm] -> 1,2-Diacyl-sn-glycerol (dihexadecanoyl, n-C16:0) [cytosol]

2. 2-Acyl-sn-glycero-3-phosphoethanolamine (n-C12:0) transporter via facilitated diffusion (periplasm)
   2-Acyl-sn-glycero-3-phosphoethanolamine (n-C12:0) [periplasm] -> 2-Acyl-sn-glycero-3-phosphoethanolamine (n-C12:0) [cytosol]

3. 2-Acyl-sn-glycero-3-phosphoethanolamine (n-C14:0) transporter via facilitated diffusion (periplasm)
   2-Acyl-sn-glycero-3-phosphoethanolamine (n-C14:0) [periplasm] -> 2-Acyl-sn-glycero-3-phosphoethanolamine (n-C14:0) [cytosol]

4. 2-Acyl-sn-glycero-3-phosphoethanolamine (n-C16:1) transporter via facilitated diffusion (periplasm)
   2-Acyl-sn-glycero-3-phosphoethanolamine (n-C16:1) [periplasm] -> 2-Acyl-sn-glycero-3-phosphoethanolamine (n-C16:1) [cytosol]

5. 2-Acyl-sn-glycero-3-phosphoethanolamine (n-C18:0) transporter via facilitated diffusion (periplasm)
   2-Acyl-sn-glycero-3-phosphoethanolamine (n-C18:0) [periplasm] -> 2-Acyl-sn-glycero-3-phosphoethanolamine (n-C18:0) [cytosol]

6. 2-Acyl-sn-glycero-3-phosphoethanolamine (n-C18:1) transporter via facilitated diffusion (periplasm)
   2-Acyl-sn-glycero-3-phosphoethanolamine (n-C18:1) [periplasm] -> 2-Acyl-sn-glycero-3-phosphoethanolamine (n-C18:1) [cytosol]

7. 2-Acyl-sn-glycero-3-phosphoglycerol (n-C12:0) transporter via facilitated diffusion (periplasm)
   2-Acyl-sn-glycero-3-phosphoglycerol (n-C12:0) [periplasm] -> 2-Acyl-sn-glycero-3-phosphoglycerol (n-C12:0) [cytosol]

8. 2-Acyl-sn-glycero-3-phosphoglycerol (n-C14:0) transporter via facilitated diffusion (periplasm)
   2-Acyl-sn-glycero-3-phosphoglycerol (n-C14:0) [periplasm] -> 2-Acyl-sn-glycero-3-phosphoglycerol (n-C14:0) [cytosol]

9. 2-Acyl-sn-glycero-3-phosphoglycerol (n-C14:1) transporter via facilitated diffusion (periplasm)
   2-Acyl-sn-glycero-3-phosphoglycerol (n-C14:1) [periplasm] -> 2-Acyl-sn-glycero-3-phosphoglycerol (n-C14:1) [cytosol]

10. 2-Acyl-sn-glycero-3-phosphoglycerol (n-C16:1) transporter via facilitated diffusion (periplasm)
   2-Acyl-sn-glycero-3-phosphoglycerol (n-C16:1) [periplasm] -> 2-Acyl-sn-glycero-3-phosphoglycerol (n-C16:1) [cytosol]

11. 2-Acyl-sn-glycero-3-phosphoglycerol (n-C18:0) transporter via facilitated diffusion (periplasm)
   2-Acyl-sn-glycero-3-phosphoglycerol (n-C18:0) [periplasm] -> 2-Acyl-sn-glycero-3-phosphoglycerol (n-C18:0) [cytosol]

12. 2-Acyl-sn-glycero-3-phosphoglycerol (n-C18:1) transporter via facilitated diffusion (periplasm)
   2-Acyl-sn-glycero-3-phosphoglycerol (n-C18:1) [periplasm] -> 2-Acyl-sn-glycero-3-phosphoglycerol (n-C18:1) [cytosol]

13. 4 hydroxyphenylacetate transport in via proton symport periplasm
   H+ [periplasm] + 4-Hydroxyphenylacetate [periplasm] -> H+ [cytosol] + 4-Hydroxyphenylacetate [cytosol]
   Genes: WP_051866907.1 or WP_051866925.1

14. 5-Dehydro-D-gluconate transport via proton symport, reversible (periplasm)
   5-Dehydro-D-gluconate [periplasm] + H+ [periplasm] <-> 5-Dehydro-D-gluconate [cytosol] + H+ [cytosol]
   Genes: WP_038606860.1

15. 4-aminobutyrate transport in via proton symport (periplasm)
   4-Aminobutanoate [periplasm] + H+ [periplasm] -> 4-Aminobutanoate [cytosol] + H+ [cytosol]
   Genes: WP_084168322.1

16. Arsenite transporter via sodium antiport (periplasm)
   Arsenite [cytosol] + Sodium [periplasm] -> Sodium [cytosol] + Arsenite [periplasm]
   Genes: WP_038605507.1

17. L-asparate transport via proton symport (3 H) (periplasm)
   L-Aspartate [periplasm] + 3 H+ [periplasm] -> L-Aspartate [cytosol] + 3 H+ [cytosol]
   Genes: WP_038605458.1

18. L-Cysteinylglycine (Cys-Gly) transport via ABC system (periplasm)
   ATP [cytosol] + H2O [cytosol] + Cys-Gly [periplasm] -> ADP [cytosol] + Cys-Gly [cytosol] + H+ [cytosol] + Phosphate [cytosol]

19. L-cysteine export via ABC system (cytoplasm to periplasm), EC 3.6.3.21
   ATP [cytosol] + L-Cysteine [cytosol] + H2O [cytosol] -> ADP [cytosol] + H+ [cytosol] + Phosphate [cytosol] + L-Cysteine [periplasm]
   Genes: WP_038605505.1 and WP_051866822.1

20. D-lactate transport via proton symport (periplasm)
   H+ [periplasm] + D-Lactate [periplasm] <-> H+ [cytosol] + D-Lactate [cytosol]
   Genes: WP_084168302.1

21. Iron (III) transport via ABC system (GTP) (periplasm)
   GTP [cytosol] + H2O [cytosol] + Fe3+ [periplasm] -> Fe3+ [cytosol] + GDP [cytosol] + H+ [cytosol] + Phosphate [cytosol]

22. Enterochelin transport2 via ABC system periplasm
   ATP [cytosol] + Enterochelin [cytosol] + H2O [cytosol] -> ADP [cytosol] + H+ [cytosol] + Phosphate [cytosol] + Enterochelin [periplasm]
   Genes: WP_038606111.1

23. D-fructuronate transport via proton symport, reversible (periplasm)
   D-Fructuronate [periplasm] + H+ [periplasm] <-> D-Fructuronate [cytosol] + H+ [cytosol]
   Genes: WP_051867072.1

24. Fumarate transport via proton symport (3 H) (periplasm)
   Fumarate [periplasm] + 3 H+ [periplasm] -> Fumarate [cytosol] + 3 H+ [cytosol]
   Genes: WP_038605458.1

25. Succinate:fumarate antiporter (periplasm)
   Succinate [cytosol] + Fumarate [periplasm] <-> Fumarate [cytosol] + Succinate [periplasm]
   Genes: WP_038605458.1

26. Succintate transport via proton symport (3 H) (periplasm)
   3 H+ [periplasm] + Succinate [periplasm] -> 3 H+ [cytosol] + Succinate [cytosol]
   Genes: WP_038605458.1

27. Sn-glycerol-3-phosphoethanolamine transport via ABC system (periplasm)
   ATP [cytosol] + H2O [cytosol] + Sn-Glycero-3-phosphoethanolamine [periplasm] -> ADP [cytosol] + Sn-Glycero-3-phosphoethanolamine [cytosol] + H+ [cytosol] + Phosphate [cytosol]

28. L-galactonate transport via proton symport (periplasm)
   L-Galactonate [periplasm] + H+ [periplasm] -> L-Galactonate [cytosol] + H+ [cytosol]
   Genes: WP_051866907.1 or WP_051866925.1

29. D-galactose transport in via proton symport (periplasm)
   D-Galactose [periplasm] + H+ [periplasm] -> D-Galactose [cytosol] + H+ [cytosol]

30. D-gluconate transport via proton symport, reversible (periplasm)
   D-Gluconate [periplasm] + H+ [periplasm] <-> D-Gluconate [cytosol] + H+ [cytosol]
   Genes: WP_038606860.1 or WP_051867072.1

31. L-glutamine transport via ABC system (periplasm), EC 3.6.3.21
   ATP [cytosol] + H2O [cytosol] + L-Glutamine [periplasm] -> ADP [cytosol] + L-Glutamine [cytosol] + H+ [cytosol] + Phosphate [cytosol]
   Genes: WP_038605676.1 and WP_038608090.1

32. Na+/glutamate symport (periplasm)
   L-Glutamate [periplasm] + Sodium [periplasm] -> L-Glutamate [cytosol] + Sodium [cytosol]
   Genes: WP_038606831.1

33. Glycolate transport via proton symport, reversible (periplasm)
   Glycolate [periplasm] + H+ [periplasm] <-> Glycolate [cytosol] + H+ [cytosol]
   Genes: WP_084168302.1

34. Glycerol transport via channel (periplasm)
   Glycerol [cytosol] <-> Glycerol [periplasm]
   Genes: none (spontaneous)

35. Glutathione export via ABC system (cytoplasm to periplasm)
   ATP [cytosol] + Reduced glutathione [cytosol] + H2O [cytosol] -> ADP [cytosol] + H+ [cytosol] + Phosphate [cytosol] + Reduced glutathione [periplasm]
   Genes: WP_084168266.1 or (WP_038605505.1 and WP_051866822.1)

36. H2O transport via diffusion (periplasm)
   H2O [periplasm] <-> H2O [cytosol]
   Genes: none (spontaneous)

37. Hexanoate transport via proton symport, reversible (periplasm)
   H+ [periplasm] + Hexanoate (n-C6:0) [periplasm] <-> H+ [cytosol] + Hexanoate (n-C6:0) [cytosol]

38. L-histidine transport via ABC system (periplasm), EC 3.6.3.21
   ATP [cytosol] + H2O [cytosol] + L-Histidine [periplasm] -> ADP [cytosol] + H+ [cytosol] + L-Histidine [cytosol] + Phosphate [cytosol]
   Genes: WP_038605676.1 and WP_038608090.1

39. L-histidine reversible transport via proton symport (periplasm)
   H+ [periplasm] + L-Histidine [periplasm] <-> H+ [cytosol] + L-Histidine [cytosol]

40. L-idonate transport via proton symport, reversible (periplasm), EC 3.6.3
   H+ [periplasm] + L-Idonate [periplasm] <-> H+ [cytosol] + L-Idonate [cytosol]
   Genes: WP_038606860.1

41. L-isoleucine reversible transport via proton symport (periplasm)
   H+ [periplasm] + L-Isoleucine [periplasm] <-> H+ [cytosol] + L-Isoleucine [cytosol]
   Genes: WP_051866918.1

42. Na+/myo-inositol symporter (periplasm)
   Myo-Inositol [periplasm] + Sodium [periplasm] -> Myo-Inositol [cytosol] + Sodium [cytosol]
   Genes: WP_038605596.1

43. Lactose transport via proton aniport (periplasm)
   Lactose [cytosol] + H+ [periplasm] -> H+ [cytosol] + Lactose [periplasm]
   Genes: WP_038604581.1

44. L-leucine reversible transport via proton symport (periplasm)
   H+ [periplasm] + L-Leucine [periplasm] <-> H+ [cytosol] + L-Leucine [cytosol]
   Genes: WP_051866918.1

45. L-lactate reversible transport via proton symport (periplasm)
   H+ [periplasm] + L-Lactate [periplasm] <-> H+ [cytosol] + L-Lactate [cytosol]
   Genes: WP_084168302.1

46. Malate transport via proton symport (3 H) (periplasm)
   3 H+ [periplasm] + L-Malate [periplasm] -> 3 H+ [cytosol] + L-Malate [cytosol]
   Genes: WP_038605458.1

47. Melibiose transport in via antiport (periplasm)
   Melibiose [cytosol] + H+ [periplasm] -> H+ [cytosol] + Melibiose [periplasm]
   Genes: WP_038604581.1

48. Manganese (Mn+2) transport in via proton symport (periplasm)
   H+ [periplasm] + Mn2+ [periplasm] -> H+ [cytosol] + Mn2+ [cytosol]
   Genes: WP_051866834.1 or (WP_038603911.1 and WP_038603914.1 and WP_084168065.1)

49. Phosphatidylethanolamine transport via ABC system (n-C12:0, periplasm)
   ATP [cytosol] + H2O [cytosol] + Phosphatidylethanolamine (didodecanoyl, n-C12:0) [cytosol] -> ADP [cytosol] + H+ [cytosol] + Phosphate [cytosol] + Phosphatidylethanolamine (didodecanoyl, n-C12:0) [periplasm]
   Genes: WP_084168266.1

50. Phosphatidylethanolamine transport via ABC system (n-C14:0, periplasm)
   ATP [cytosol] + H2O [cytosol] + Phosphatidylethanolamine (ditetradecanoyl, n-C14:0) [cytosol] -> ADP [cytosol] + H+ [cytosol] + Phosphate [cytosol] + Phosphatidylethanolamine (ditetradecanoyl, n-C14:0) [periplasm]
   Genes: WP_084168266.1

51. Phosphatidylethanolamine transport via ABC system (n-C16:0, periplasm)
   ATP [cytosol] + H2O [cytosol] + Phosphatidylethanolamine (dihexadecanoyl, n-C16:0) [cytosol] -> ADP [cytosol] + H+ [cytosol] + Phosphate [cytosol] + Phosphatidylethanolamine (dihexadecanoyl, n-C16:0) [periplasm]
   Genes: WP_084168266.1

52. Phosphatidylethanolamine transport via ABC system (n-C16:1, periplasm)
   ATP [cytosol] + H2O [cytosol] + Phosphatidylethanolamine (dihexadec-9enoyl, n-C16:1) [cytosol] -> ADP [cytosol] + H+ [cytosol] + Phosphate [cytosol] + Phosphatidylethanolamine (dihexadec-9enoyl, n-C16:1) [periplasm]
   Genes: WP_084168266.1

53. Phosphatidylethanolamine transport via ABC system (n-C18:0, periplasm)
   ATP [cytosol] + H2O [cytosol] + Phosphatidylethanolamine (dioctadecanoyl, n-C18:0) [cytosol] -> ADP [cytosol] + H+ [cytosol] + Phosphate [cytosol] + Phosphatidylethanolamine (dioctadecanoyl, n-C18:0) [periplasm]
   Genes: WP_084168266.1

54. Phosphatidylethanolamine transport via ABC system (n-C18:1, periplasm)
   ATP [cytosol] + H2O [cytosol] + Phosphatidylethanolamine (dioctadec-11-enoyl, n-C18:1) [cytosol] -> ADP [cytosol] + H+ [cytosol] + Phosphate [cytosol] + Phosphatidylethanolamine (dioctadec-11-enoyl, n-C18:1) [periplasm]
   Genes: WP_084168266.1

55. Phosphatidylglycerol transport via ABC system (n-C12:0, periplasm)
   ATP [cytosol] + H2O [cytosol] + Phosphatidylglycerol (didodecanoyl, n-C12:0) [cytosol] -> ADP [cytosol] + H+ [cytosol] + Phosphate [cytosol] + Phosphatidylglycerol (didodecanoyl, n-C12:0) [periplasm]
   Genes: WP_084168266.1

56. Phosphatidylglycerol transport via ABC system (n-C14:0, periplasm)
   ATP [cytosol] + H2O [cytosol] + Phosphatidylglycerol (ditetradecanoyl, n-C14:0) [cytosol] -> ADP [cytosol] + H+ [cytosol] + Phosphate [cytosol] + Phosphatidylglycerol (ditetradecanoyl, n-C14:0) [periplasm]
   Genes: WP_084168266.1

57. Phosphatidylglycerol transport via ABC system (n-C14:1, periplasm)
   ATP [cytosol] + H2O [cytosol] + Phosphatidylglycerol (ditetradec-7-enoyl, n-C14:1) [cytosol] -> ADP [cytosol] + H+ [cytosol] + Phosphate [cytosol] + Phosphatidylglycerol (ditetradec-7-enoyl, n-C14:1) [periplasm]
   Genes: WP_084168266.1

58. Phosphatidylglycerol transport via ABC system (n-C16:0, periplasm)
   ATP [cytosol] + H2O [cytosol] + Phosphatidylglycerol (dihexadecanoyl, n-C16:0) [cytosol] -> ADP [cytosol] + H+ [cytosol] + Phosphate [cytosol] + Phosphatidylglycerol (dihexadecanoyl, n-C16:0) [periplasm]
   Genes: WP_084168266.1

59. Phosphatidylglycerol transport via ABC system (n-C16:1, periplasm)
   ATP [cytosol] + H2O [cytosol] + Phosphatidylglycerol (dihexadec-9-enoyl, n-C16:1) [cytosol] -> ADP [cytosol] + H+ [cytosol] + Phosphate [cytosol] + Phosphatidylglycerol (dihexadec-9-enoyl, n-C16:1) [periplasm]
   Genes: WP_084168266.1

60. Phosphatidylglycerol transport via ABC system (n-C18:0, periplasm)
   ATP [cytosol] + H2O [cytosol] + Phosphatidylglycerol (dioctadecanoyl, n-C18:0) [cytosol] -> ADP [cytosol] + H+ [cytosol] + Phosphate [cytosol] + Phosphatidylglycerol (dioctadecanoyl, n-C18:0) [periplasm]
   Genes: WP_084168266.1

61. Phosphatidylglycerol transport via ABC system (n-C18:1, periplasm)
   ATP [cytosol] + H2O [cytosol] + Phosphatidylglycerol (dioctadec-11-enoyl, n-C18:1) [cytosol] -> ADP [cytosol] + H+ [cytosol] + Phosphate [cytosol] + Phosphatidylglycerol (dioctadec-11-enoyl, n-C18:1) [periplasm]
   Genes: WP_084168266.1

62. Protoheme transport via ABC system (periplasm), EC 3.6.3.41
   ATP [cytosol] + H2O [cytosol] + Protoheme [cytosol] -> ADP [cytosol] + H+ [cytosol] + Phosphate [cytosol] + Protoheme [periplasm]

63. Na+/Propionate symporter (periplasm)
   Sodium [periplasm] + Propionate (n-C3:0) [periplasm] -> Sodium [cytosol] + Propionate (n-C3:0) [cytosol]
   Genes: WP_051867054.1

64. L-proline reversible transport via proton symport (periplasm)
   H+ [periplasm] + L-Proline [periplasm] <-> H+ [cytosol] + L-Proline [cytosol]
   Genes: WP_038605934.1

65. Na+/Proline-L symporter (periplasm)
   Sodium [periplasm] + L-Proline [periplasm] -> Sodium [cytosol] + L-Proline [cytosol]
   Genes: WP_051867054.1

66. Salmochelin S4 transport via ABC system periplasm
   ATP [cytosol] + H2O [cytosol] + Salmochelin-S4 [cytosol] -> ADP [cytosol] + H+ [cytosol] + Phosphate [cytosol] + Salmochelin-S4 [periplasm]
   Genes: WP_038606111.1

67. L-serine reversible transport via proton symport (periplasm)
   H+ [periplasm] + L-Serine [periplasm] <-> H+ [cytosol] + L-Serine [cytosol]
   Genes: WP_038603908.1

68. Shikimate transport in via proton symport (periplasm)
   H+ [periplasm] + Shikimate [periplasm] -> H+ [cytosol] + Shikimate [cytosol]
   Genes: WP_084168169.1

69. Sucrose transport via PEP:Pyr  (periplasm)
   Phosphoenolpyruvate [cytosol] + Sucrose [periplasm] -> Pyruvate [cytosol] + Sucrose 6-phosphate [cytosol]
   Genes: WP_038605662.1

70. Uracil transport in via proton symport (periplasm)
   H+ [periplasm] + Uracil [periplasm] -> H+ [cytosol] + Uracil [cytosol]
   Genes: WP_038605162.1

71. L-valine reversible transport via proton symport (periplasm)
   H+ [periplasm] + L-Valine [periplasm] <-> H+ [cytosol] + L-Valine [cytosol]
   Genes: WP_051866918.1

72. L-arabinose transport via proton symport (periplasm)
   L-Arabinose [periplasm] + H+ [periplasm] <-> L-Arabinose [cytosol] + H+ [cytosol]

73. L-arabinose transport via proton antiport (periplasm)
   L-Arabinose [cytosol] + H+ [periplasm] -> H+ [cytosol] + L-Arabinose [periplasm]
   Genes: WP_038604581.1

74. L-arginine transport via ABC system (periplasm), EC 3.6.3.21
   ATP [cytosol] + H2O [cytosol] + L-Arginine [periplasm] -> ADP [cytosol] + L-Arginine [cytosol] + H+ [cytosol] + Phosphate [cytosol]
   Genes: WP_038605676.1 and WP_038608090.1

75. Arginine/ornithine antiporter (periplasm)
   Ornithine [cytosol] + L-Arginine [periplasm] <-> L-Arginine [cytosol] + Ornithine [periplasm]
   Genes: WP_051866759.1

76. L-arginine transport out via proton antiport (cytoplasm to periplasm)
   L-Arginine [cytosol] + H+ [periplasm] -> H+ [cytosol] + L-Arginine [periplasm]
   Genes: WP_038605773.1

77. Arsenate reversible transport via symport (periplasm)
   H+ [periplasm] + Arsenate [periplasm] <-> Arsenate [cytosol] + H+ [cytosol]

78. Arsenate transporter via sodium antiport (periplasm)
   Arsenate [cytosol] + Sodium [periplasm] -> Sodium [cytosol] + Arsenate [periplasm]
   Genes: WP_038605507.1

79. D-arabinose transport via proton symport (periplasm)
   H+ [periplasm] + D Arabinose [periplasm] -> H+ [cytosol] + D Arabinose [cytosol]

80. D-arabinose transport via proton antiport (periplasm)
   H+ [periplasm] + D Arabinose [cytosol] -> H+ [cytosol] + D Arabinose [periplasm]
   Genes: WP_038604581.1 or WP_051866643.1

81. L-lysine transport via ABC system (periplasm), EC 3.6.3.21
   ATP [cytosol] + H2O [cytosol] + L-Lysine [periplasm] -> ADP [cytosol] + H+ [cytosol] + L-Lysine [cytosol] + Phosphate [cytosol]
   Genes: WP_038605676.1 and WP_038608090.1

82. L-lysine transport out via proton antiport (cytoplasm to periplasm)
   L-Lysine [cytosol] + H+ [periplasm] -> H+ [cytosol] + L-Lysine [periplasm]
   Genes: WP_038605773.1

83. L-threonine efflux transport via proton antiport (periplasm)
   L-Threonine [cytosol] + H+ [periplasm] -> H+ [cytosol] + L-Threonine [periplasm]
   Genes: WP_084168312.1 or WP_084168452.1

84. L-threonine reversible transport via proton symport (periplasm)
   H+ [periplasm] + L-Threonine [periplasm] <-> H+ [cytosol] + L-Threonine [cytosol]

Genes: WP_051866907.1, WP_051866925.1, WP_038606860.1, WP_084168322.1, WP_038604581.1, WP_038605676.1, WP_038608090.1, WP_051866759.1, WP_038605773.1, WP_038605507.1, WP_038605458.1, WP_038605505.1, WP_051866822.1, WP_051866643.1, WP_084168302.1, WP_038606111.1, WP_051867072.1, WP_038606831.1, WP_084168266.1, WP_051866918.1, WP_038605596.1, WP_051866834.1, WP_038603911.1, WP_038603914.1, WP_084168065.1, WP_051867054.1, WP_038605934.1, WP_038603908.1, WP_084168169.1, WP_038605662.1, WP_084168312.1, WP_084168452.1, WP_038605162.1

Subsystem: Transport, Inner Membrane